Mycobacterium tuberculosis F1

Carbohydrate-active enzymes of this genome, by CAZy family (locus or protein name [GenBank protein]).
Taxonomy ID: 1773
Lineage: cellular organisms; Bacteria; Bacillati; Actinomycetota; Actinomycetes; Mycobacteriales; Mycobacteriaceae; Mycobacterium; complex; Mycobacterium tuberculosis
Glycoside Hydrolases (GH) in 31 proteins; GlycosylTransferases (GT) in 45 proteins; Carbohydrate Esterases (CE) in 14 proteins; Carbohydrate-Binding Modules (CBM) in 5 proteins

GH3
  RN03_0208 [AMC40166.1]
  RN03_0265 [AMC40223.1]
GH5
  RN03_3345 [AMC43303.1]
GH6
  RN03_0068 [AMC40026.1]
GH12
  RN03_1202 (fragment) [AMC41160.1]
GH13
  RN03_2715 [AMC42673.1]
  RN03_1459 [AMC41417.1]
  RN03_1712 [AMC41670.1]
  RN03_0144 [AMC40102.1]
GH15
  RN03_2645 [AMC42603.1]
GH16
  RN03_0350 [AMC40308.1]
GH38
  RN03_0718 (fragment) [AMC40676.1]
  RN03_0719 (fragment) [AMC40677.1]
GH57
  RN03_3414 [AMC43372.1]
GH65
  RN03_3747 [AMC43705.1]
  RN03_2201 [AMC42159.1]
GH76
  RN03_0402 [AMC40360.1]
GH77
  RN03_1953 [AMC41911.1]
GH92
  RN03_0646 [AMC40604.1]
GH183
  RN03_1922 [AMC41880.1]
  RN03_4080 [AMC44038.1]
GHnc
  RN03_2060 [AMC42018.1]
  RN03_1354 [AMC41312.1]
  RN03_4290 [AMC44248.1]
  RN03_2695 [AMC42653.1]
  RN03_2631 [AMC42589.1]
  RN03_1122 [AMC41080.1]
  RN03_2781 [AMC42739.1]
GT1
  RN03_1671 [AMC41629.1]
  RN03_3004 [AMC42962.1]
  RN03_1673 [AMC41631.1]
  RN03_3242 [AMC43200.1]
  RN03_3239 [AMC43197.1]
GT2
  RN03_4162 [AMC44120.1]
  RN03_4000 [AMC43958.1]
  RN03_4189 [AMC44147.1]
  RN03_1661 [AMC41619.1]
  RN03_1666 [AMC41624.1]
  RN03_1663 [AMC41621.1]
  RN03_3596 [AMC43554.1]
  RN03_4166 [AMC44124.1]
  RN03_3237 [AMC43195.1]
  RN03_0769 [AMC40727.1]
  RN03_1645 [AMC41603.1]
  RN03_1665 [AMC41623.1]
  RN03_2248 [AMC42206.1]
  RN03_0592 [AMC40550.1]
GT4
  RN03_3413 [AMC43371.1]
  RN03_0612 [AMC40570.1]
  RN03_2400 [AMC42358.1]
  RN03_0531 [AMC40489.1]
  RN03_1336 [AMC41294.1]
  RN03_0251 [AMC40209.1]
  RN03_2872 [AMC42830.1]
GT20
  RN03_3842 [AMC43800.1]
GT28
  RN03_2361 [AMC42319.1]
GT35
  RN03_1460 [AMC41418.1]
GT39
  RN03_1102 [AMC41060.1]
GT51
  RN03_0056 [AMC40014.1]
  RN03_4052 [AMC44010.1]
GT53
  RN03_4174 [AMC44132.1]
  RN03_4173 [AMC44131.1]
  RN03_4175 [AMC44133.1]
GT81
  RN03_1332 [AMC41290.1]
GT83
  RN03_1785 [AMC41743.1]
GT85
  RN03_4172 [AMC44130.1]
GT87
  RN03_2393 [AMC42351.1]
  RN03_1280 [AMC41238.1]
GT89
  RN03_4186 [AMC44144.1]
GT119
  RN03_2362 [AMC42320.1]
  RN03_0021 [AMC39979.1]
GTnc
  RN03_2937 [AMC42895.1]
  RN03_1672 [AMC41630.1]
CE1
  RN03_4184 [AMC44142.1]
  RN03_2062 [AMC42020.1]
  RN03_0147 [AMC40105.1]
  RN03_4185 [AMC44143.1]
CE4
  RN03_1211 [AMC41169.1]
CE5
  RN03_4097 (fragment) [AMC44055.1]
  RN03_2174 [AMC42132.1]
  RN03_2525 [AMC42483.1]
  RN03_1927 (fragment) [AMC41885.1]
  RN03_3804 [AMC43762.1]
  RN03_3803 [AMC43761.1]
CE9
  RN03_3667 [AMC43625.1]
CE14
  RN03_1292 [AMC41250.1]
  RN03_1190 [AMC41148.1]
CBM13
  RN03_1553 [AMC41511.1]
CBM48+GH13
  RN03_1711 [AMC41669.1]
  RN03_1713 [AMC41671.1]
  RN03_1458 [AMC41416.1]
CBM50+CBM50+CBM50
  RN03_1415 [AMC41373.1]